RNA processing > RNA modification > pseudouridylation > dual-specificity tRNA/rRNA pseudouridine synthase (RluA)
Cucumis sativus L., MapMan bin assignment (PLAZA 5.0)

Identifier: 16.5.3.4
Parent bin: RNA processing > RNA modification > pseudouridylation

Genes assigned to this bin (6):
- CsaV3_1G000320
- CsaV3_5G025780
- CsaV3_2G033400
- CsaV3_7G008150
- CsaV3_2G024410
- CsaV3_2G007010
